Pathway: Folate biosynthesis - Triticum aestivum (bread wheat)
KEGG pathway taes00790
Organism: Triticum aestivum (bread wheat) (Eukaryotes > Plants > Monocots > Grass family)
The steps and any description are KEGG's general ones. This genome's genes are matched to them by orthology.
Class: Metabolism > Metabolism of cofactors and vitamins

Tetrahydrofolate biosynthesis, GTP => THF (module M00126, partly present):
Step 1: GTP => Formamidopyrimidine nucleoside triphosphate. GTP + H2O <=> Formamidopyrimidine nucleoside triphosphate (R00428, EC 3.5.4.16). Catalysed by GTP cyclohydrolase IA: 100136991, 100137009, 123128213, 123190641.
Step 2: Formamidopyrimidine nucleoside triphosphate => 2,5-Diaminopyrimidine nucleoside triphosphate. Formamidopyrimidine nucleoside triphosphate + H2O <=> 2,5-Diaminopyrimidine nucleoside triphosphate + Formate (R05046, EC 3.5.4.16). Catalysed by GTP cyclohydrolase IA: 100136991, 100137009, 123128213, 123190641.
Step 3: 2,5-Diaminopyrimidine nucleoside triphosphate <=> 2,5-Diamino-6-(5'-triphosphoryl-3',4'-trihydroxy-2'-oxopentyl)-amino-4-oxopyrimidine (R05048, EC 3.5.4.16). Catalysed by GTP cyclohydrolase IA: 100136991, 100137009, 123128213, 123190641.
Step 4: 2,5-Diamino-6-(5'-triphosphoryl-3',4'-trihydroxy-2'-oxopentyl)-amino-4-oxopyrimidine => 7,8-Dihydroneopterin 3'-triphosphate. 7,8-Dihydroneopterin 3'-triphosphate + H2O <=> 2,5-Diamino-6-(5'-triphosphoryl-3',4'-trihydroxy-2'-oxopentyl)-amino-4-oxopyrimidine (R04639, EC 3.5.4.16). Catalysed by GTP cyclohydrolase IA: 100136991, 100137009, 123128213, 123190641.
Step 5: 7,8-Dihydroneopterin 3'-triphosphate => Dihydroneopterin phosphate. Reaction R04638. No gene is listed for this step.
Step 6: Dihydroneopterin phosphate => 7,8-Dihydroneopterin. Reaction R04621. No gene is listed for this step.
- Alternative to steps 5-6: 7,8-Dihydroneopterin 3'-triphosphate => 7,8-Dihydroneopterin. 7,8-Dihydroneopterin 3'-triphosphate + 3 H2O <=> 7,8-Dihydroneopterin + 3 Orthophosphate (R04620, EC 3.1.3.1). Catalysed by alkaline phosphatase D: 123137163.
Step 7: 7,8-Dihydroneopterin => 6-(Hydroxymethyl)-7,8-dihydropterin. 7,8-Dihydroneopterin <=> Glycolaldehyde + 6-(Hydroxymethyl)-7,8-dihydropterin (R03504, EC 4.1.2.25). Catalysed by 7,8-dihydroneopterin aldolase/epimerase/oxygenase: 123105831, 123152667, 123157917, 123168132, 123180060, 542903.
Step 8: 6-(Hydroxymethyl)-7,8-dihydropterin => 6-Hydroxymethyl-7,8-dihydropterin diphosphate. Reaction R03503. No gene is listed for this step.
Step 9: From the product of step 7: 6-(Hydroxymethyl)-7,8-dihydropterin => Dihydropteroate. Reaction R03066. No gene is listed for this step.
Step 10: From the product of step 8: 6-Hydroxymethyl-7,8-dihydropterin diphosphate => Dihydropteroate. Reaction R03067. No gene is listed for this step.
Step 11: Dihydropteroate => Dihydrofolate. ATP + Dihydropteroate + L-Glutamate <=> ADP + Orthophosphate + Dihydrofolate (R02237, EC 6.3.2.12, 6.3.2.17). Catalysed by folylpolyglutamate synthase: 100049051, 123099239, 123181205; dihydrofolate synthase: 123110173, 123119219.
Step 12: Dihydrofolate <=> Tetrahydrofolate. Tetrahydrofolate + NAD+ <=> Dihydrofolate + NADH + H+ (R00936, EC 1.5.1.3). Catalysed by dihydrofolate reductase / thymidylate synthase: 123047147, 123054960, 123190811. Alternatively: Tetrahydrofolate + NADP+ <=> Dihydrofolate + NADPH + H+ (R00939, EC 1.5.1.3). Catalysed by dihydrofolate reductase / thymidylate synthase: 123047147, 123054960, 123190811.

Further reactions:
- GTP => 2,5-Diamino-6-(5-phospho-D-ribosylamino)pyrimidin-4(3H)-one. GTP + 4 H2O <=> Formate + 2,5-Diamino-6-(5-phospho-D-ribosylamino)pyrimidin-4(3H)-one + 2 Orthophosphate (R00425, EC 3.5.4.25). Catalysed by 3,4-dihydroxy 2-butanone 4-phosphate synthase / GTP cyclohydrolase II: 123136061, 123137212, 123144654.
- (8S)-3',8-Cyclo-7,8-dihydroguanosine 5'-triphosphate => Precursor Z. (8S)-3',8-Cyclo-7,8-dihydroguanosine 5'-triphosphate + H2O <=> Precursor Z + Diphosphate (R11372, EC 4.6.1.17). Catalysed by cyclic pyranopterin monophosphate synthase: 123053545.
- Molybdopterin => Adenylated molybdopterin. ATP + Molybdopterin <=> Diphosphate + Adenylated molybdopterin (R09726, EC 2.7.7.75). Catalysed by gephyrin: 123054822, 123190667.
- Adenylated molybdopterin => Molybdoenzyme molybdenum cofactor. Adenylated molybdopterin + Molybdate <=> Molybdoenzyme molybdenum cofactor + AMP + H2O (R09735, EC 2.10.1.1). Catalysed by gephyrin: 123054822, 123190667.
- 7,8-Dihydroneopterin => 7,8-Dihydroxanthopterin. 7,8-Dihydroneopterin + Oxygen <=> 7,8-Dihydroxanthopterin + Formate + Glycolaldehyde (R11037, EC 1.13.11.81). Catalysed by 7,8-dihydroneopterin aldolase/epimerase/oxygenase: 123105831, 123152667, 123157917, 123168132, 123180060, 542903.
- 7,8-Dihydroneopterin <=> 7,8-Dihydromonapterin (R11073, EC 5.1.99.8). Catalysed by 7,8-dihydroneopterin aldolase/epimerase/oxygenase: 123105831, 123152667, 123157917, 123168132, 123180060, 542903.
- Dihydrofolate <=> Folate. Dihydrofolate + NAD+ <=> Folate + NADH + H+ (R02235, EC 1.5.1.3). Catalysed by dihydrofolate reductase / thymidylate synthase: 123047147, 123054960, 123190811.
- Folate => Tetrahydrofolate. Tetrahydrofolate + 2 NAD+ <=> Folate + 2 NADH + 2 H+ (R00937, EC 1.5.1.3). Catalysed by dihydrofolate reductase / thymidylate synthase: 123047147, 123054960, 123190811.
- Tetrahydrofolate <=> THF-L-glutamate. ATP + Tetrahydrofolate + L-Glutamate <=> ADP + Orthophosphate + THF-L-glutamate (R00942, EC 6.3.2.17). Catalysed by folylpolyglutamate synthase: 100049051, 123099239, 123181205.
- Folate => Tetrahydrofolate. Tetrahydrofolate + 2 NADP+ <=> Folate + 2 NADPH + 2 H+ (R00940, EC 1.5.1.3). Catalysed by dihydrofolate reductase / thymidylate synthase: 123047147, 123054960, 123190811.
- Dihydrofolate <=> Folate. Dihydrofolate + NADP+ <=> Folate + NADPH + H+ (R02236, EC 1.5.1.3). Catalysed by dihydrofolate reductase / thymidylate synthase: 123047147, 123054960, 123190811.
- 6-Pyruvoyltetrahydropterin => 6-Lactoyl-5,6,7,8-tetrahydropterin. 6-Lactoyl-5,6,7,8-tetrahydropterin + NADP+ <=> 6-Pyruvoyltetrahydropterin + NADPH + H+ (R04285, EC 1.1.1.184). Catalysed by carbonyl reductase 1: 123045903, 123053766, 123063216, 123066263, 123080397, 123127662, 123137421, 123144771, 123189658.
- Sepiapterin => 7,8-Dihydrobiopterin. 7,8-Dihydrobiopterin + NADP+ <=> Sepiapterin + NADPH + H+ (R02975, EC 1.1.1.184). Catalysed by carbonyl reductase 1: 123045903, 123053766, 123063216, 123066263, 123080397, 123127662, 123137421, 123144771, 123189658.
- Chorismate => 4-Amino-4-deoxychorismate. Chorismate + L-Glutamine <=> 4-Amino-4-deoxychorismate + L-Glutamate (R01716, EC 2.6.1.85). Catalysed by para-aminobenzoate synthetase: 123164873.
- 4-Amino-4-deoxychorismate => 4-Aminobenzoate. 4-Amino-4-deoxychorismate <=> 4-Aminobenzoate + Pyruvate (R05553, EC 4.1.3.38). Catalysed by 4-amino-4-deoxychorismate lyase: 123060845, 123069428, 123077932, 123127210, 123136809, 123144294.
- THF-polyglutamate <=> THF-polyglutamate. ATP + THF-polyglutamate(n) + L-Glutamate <=> ADP + Orthophosphate + THF-polyglutamate(n+1) (R04241, EC 6.3.2.17). Catalysed by folylpolyglutamate synthase: 100049051, 123099239, 123181205.
- THF-polyglutamate => Tetrahydrofolate. THF-polyglutamate + (n-1) H2O <=> Tetrahydrofolate + (n-1) L-Glutamate (R04242, EC 3.4.19.9). Catalysed by gamma-glutamyl hydrolase: 123182645.
